Folate biosynthesis in Caminibacter mediatlanticus TB-2

Genome GCF_005843985.1 (Campylobacterota); 6 of 9 orthologous groups present.

- FolE, GTP cyclohydrolase I (COG0302; EC 3.5.4.16): FE773_RS01375 (WP_138322850.1, 192 aa)
- NIF3, GTP cyclohydrolase II (COG0327; EC 3.5.4.16): FE773_RS02750 (WP_007475494.1, 238 aa)
- FolB, Dihydroneopterin aldolase (COG1539; EC 4.1.2.25): FE773_RS02620 (WP_007474759.1, 114 aa)
- FolK, 7,8-dihydro-6-hydroxymethylpterin-pyrophosphokinase (COG0801; EC 2.7.6.3): FE773_RS03900 (WP_007473937.1, 151 aa)
- FolP, Dihydropteroate synthase (COG0294; EC 2.5.1.15): FE773_RS05280 (WP_138323349.1, 386 aa)
- FolC, Folylpolyglutamate synthase/Dihydrofolate synthase (COG0285; EC 6.3.2.12;EC 6.3.2.17): FE773_RS02315 (WP_007474705.1, 378 aa)
Not found in this genome: FolE2 (COG1469), PhoA (COG1785), FolA (COG0262)
